Organism: Rubrivivax rivuli. Proteins placed by automatic annotation (unreviewed entries).

Sub-pathway: L-glutamate from L-proline
Step 2 of 2: L-glutamate gamma-semialdehyde dehydrogenase (EC 1.2.1.88); proline dehydrogenase (EC 1.5.5.2). Genes: EOE66_02720 (A0A437RRU1)
  L-glutamate 5-semialdehyde + NAD(+) + H2O = L-glutamate + NADH + 2 H(+) [RHEA:30235]
  L-proline + a quinone = (S)-1-pyrroline-5-carboxylate + a quinol + H(+) [RHEA:23784]

Pathway: L-proline degradation into L-glutamate (amino-acid degradation) in Rubrivivax rivuli.
